Organism: Aquilegia oxysepala
Source: MapMan bin assignment (PLAZA 5.0)

Genes assigned to this bin (1):
- Aqoxy6G01899

MapMan bin: Photosynthesis > photophosphorylation > photosystem II > assembly > assembly factor (LTO1)
Identifier: 1.1.1.3.18
Parent bin: Photosynthesis > photophosphorylation > photosystem II > assembly
